Organism: Allium sativum
Source: MapMan bin assignment (PLAZA 5.0)

Genes assigned to this bin (14):
Asa1G02724, Asa5G05389, Asa6G01932, Asa7G02001, Asa7G02007, Asa7G02010, Asa7G02144, Asa7G02203, Asa7G03955, Asa7G04076, Asa7G05634, Asa7G05786, Asa8G04081, Asa8G06162

MapMan bin: Protein homeostasis > proteolysis > serine-type peptidase activities > S8-class protease (subtilisin) families > protease (SBT1)
Identifier: 19.4.2.1.1
Parent bin: Protein homeostasis > proteolysis > serine-type peptidase activities > S8-class protease (subtilisin) families
